Protein glycosylation in Trinickia violacea

Class: Protein modification. Proteins placed by automatic annotation (unreviewed entries).

Other members. Genes: FAZ95_00290 (A0A4P8ILR7), FAZ95_32455 (A0A4P8IZ30)
